RNA biosynthesis > RNA polymerase II-dependent transcription > transcription co-activation > MEDIATOR complex > middle module > component MED21
Quercus lobata, MapMan bin assignment (PLAZA 5.0)

Identifier: 15.3.4.4.2.5
Parent bin: RNA biosynthesis > RNA polymerase II-dependent transcription > transcription co-activation > MEDIATOR complex > middle module

Genes assigned to this bin (2):
- LOC115992148 (mediator of RNA polymerase II transcription subunit 21-like)
- LOC115992232 (mediator of RNA polymerase II transcription subunit 21-like)
